Organism: Leptospira ilyithenensis. Proteins placed by automatic annotation (unreviewed entries).

Sub-pathway: dUMP from dCTP
Step 1 of 1: dCTP deaminase (dUMP-forming) (EC 3.5.4.30). Genes: dcd (EHS11_08460, A0A4R9LRL6)
  dCTP + 2 H2O = dUMP + NH4(+) + diphosphate [RHEA:19205]

Sub-pathway: dUMP from dCTP (dUTP route)
Step 2 of 2: dUTP diphosphatase (EC 3.6.1.23). Genes: dut (EHS11_03095, A0A4R9LRZ6)
  dUTP + H2O = dUMP + diphosphate + H(+) [RHEA:10248]

Pathway: dUMP biosynthesis (pyrimidine metabolism) in Leptospira ilyithenensis.
